A KEGG organism pathway
Organism: Pelagovum pacificum (Prokaryotes > Bacteria > Alphaproteobacteria > Pelagovum)
Derived from the reference map by orthology, which does not show that the pathway is active here.

Reaction sequence 1 (genes listed for only part of it)
Step 1: D-Glyceraldehyde 3-phosphate + Pyruvate <=> 1-Deoxy-D-xylulose 5-phosphate. Pyruvate + D-Glyceraldehyde 3-phosphate <=> 1-Deoxy-D-xylulose 5-phosphate + CO2 (R05636, EC 2.2.1.7). Catalysed by 1-deoxy-D-xylulose-5-phosphate synthase: dxs (I8N54_00135).
Step 2: 1-Deoxy-D-xylulose 5-phosphate => 2-C-Methyl-D-erythritol 4-phosphate. 2-C-Methyl-D-erythritol 4-phosphate + NADP+ <=> 1-Deoxy-D-xylulose 5-phosphate + NADPH + H+ (R05688, EC 1.1.1.267). Catalysed by 1-deoxy-D-xylulose-5-phosphate reductoisomerase: I8N54_08235.
Step 3: 2-C-Methyl-D-erythritol 4-phosphate => 4-(Cytidine 5'-diphospho)-2-C-methyl-D-erythritol. 2-C-Methyl-D-erythritol 4-phosphate + CTP <=> 4-(Cytidine 5'-diphospho)-2-C-methyl-D-erythritol + Diphosphate (R05633, EC 2.7.7.60). Catalysed by 2-C-methyl-D-erythritol 4-phosphate cytidylyltransferase / 2-C-methyl-D-erythritol 2,4-cyclodiphosphate synthase: I8N54_09560.
Step 4: 4-(Cytidine 5'-diphospho)-2-C-methyl-D-erythritol => 2-Phospho-4-(cytidine 5'-diphospho)-2-C-methyl-D-erythritol. 4-(Cytidine 5'-diphospho)-2-C-methyl-D-erythritol + ATP <=> 2-Phospho-4-(cytidine 5'-diphospho)-2-C-methyl-D-erythritol + ADP (R05634, EC 2.7.1.148). Catalysed by 4-diphosphocytidyl-2-C-methyl-D-erythritol kinase: I8N54_17445.
Step 5: 2-Phospho-4-(cytidine 5'-diphospho)-2-C-methyl-D-erythritol => 2-C-Methyl-D-erythritol 2,4-cyclodiphosphate. 2-Phospho-4-(cytidine 5'-diphospho)-2-C-methyl-D-erythritol <=> 2-C-Methyl-D-erythritol 2,4-cyclodiphosphate + CMP (R05637, EC 4.6.1.12). Catalysed by 2-C-methyl-D-erythritol 4-phosphate cytidylyltransferase / 2-C-methyl-D-erythritol 2,4-cyclodiphosphate synthase: I8N54_09560.
Step 6: 2-C-Methyl-D-erythritol 2,4-cyclodiphosphate => 1-Hydroxy-2-methyl-2-butenyl 4-diphosphate. 2-C-Methyl-D-erythritol 2,4-cyclodiphosphate + 2 Reduced ferredoxin <=> 1-Hydroxy-2-methyl-2-butenyl 4-diphosphate + H2O + 2 Oxidized ferredoxin (R08689, EC 1.17.7.1). Catalysed by (E)-4-hydroxy-3-methylbut-2-enyl-diphosphate synthase: ispG (I8N54_09250). Alternatively: 1-Hydroxy-2-methyl-2-butenyl 4-diphosphate + H2O + Oxidized flavodoxin <=> 2-C-Methyl-D-erythritol 2,4-cyclodiphosphate + Reduced flavodoxin (R10859, EC 1.17.7.3). Catalysed by (E)-4-hydroxy-3-methylbut-2-enyl-diphosphate synthase: ispG.
Step 7: 1-Hydroxy-2-methyl-2-butenyl 4-diphosphate => Isopentenyl diphosphate. 1-Hydroxy-2-methyl-2-butenyl 4-diphosphate + 2 Reduced ferredoxin + 2 H+ <=> Isopentenyl diphosphate + 2 Oxidized ferredoxin + H2O (R05884, EC 1.17.7.4). Catalysed by 4-hydroxy-3-methylbut-2-en-1-yl diphosphate reductase: ispH (I8N54_01425).
Step 8: Isopentenyl diphosphate <=> Dimethylallyl diphosphate. Reaction R01123. No gene is listed for this step.

Reaction sequence 2 (genes listed for only part of it)
Step 1: Dimethylallyl diphosphate + Isopentenyl diphosphate => Geranyl diphosphate. Dimethylallyl diphosphate + Isopentenyl diphosphate <=> Diphosphate + Geranyl diphosphate (R01658, EC 2.5.1.1). Catalysed by farnesyl diphosphate synthase: I8N54_00130.
Step 2: Geranyl diphosphate + Isopentenyl diphosphate => trans,trans-Farnesyl diphosphate. Geranyl diphosphate + Isopentenyl diphosphate <=> Diphosphate + trans,trans-Farnesyl diphosphate (R02003, EC 2.5.1.10). Catalysed by farnesyl diphosphate synthase: I8N54_00130.
Step 3: trans,trans-Farnesyl diphosphate + Isopentenyl diphosphate => Geranylgeranyl diphosphate. Reaction R02061. No gene is listed for this step.

Further reactions
- Acetyl-CoA <=> Acetoacetyl-CoA. 2 Acetyl-CoA <=> CoA + Acetoacetyl-CoA (R00238, EC 2.3.1.9). Catalysed by acetyl-CoA C-acetyltransferase: I8N54_01790, I8N54_06895, I8N54_17480, I8N54_19565.
- 1-Hydroxy-2-methyl-2-butenyl 4-diphosphate => Dimethylallyl diphosphate. Dimethylallyl diphosphate + 2 Oxidized ferredoxin + H2O <=> 1-Hydroxy-2-methyl-2-butenyl 4-diphosphate + 2 Reduced ferredoxin + 2 H+ (R08210, EC 1.17.7.4). Catalysed by 4-hydroxy-3-methylbut-2-en-1-yl diphosphate reductase: ispH.
- trans,trans-Farnesyl diphosphate => di-trans,poly-cis-Undecaprenyl diphosphate. trans,trans-Farnesyl diphosphate + 8 Isopentenyl diphosphate <=> di-trans,poly-cis-Undecaprenyl diphosphate + 8 Diphosphate (R06447, EC 2.5.1.31). Catalysed by undecaprenyl diphosphate synthase: uppS (I8N54_08225).
- trans,trans-Farnesyl diphosphate => all-trans-Octaprenyl diphosphate. trans,trans-Farnesyl diphosphate + 5 Isopentenyl diphosphate <=> all-trans-Octaprenyl diphosphate + 5 Diphosphate (R09248, EC 2.5.1.90). Catalysed by octaprenyl-diphosphate synthase: I8N54_17450.

Compounds on the reference map, across all species
Pyruvate; Acetyl-CoA; D-Glyceraldehyde 3-phosphate; Isopentenyl diphosphate; Dimethylallyl diphosphate; Acetoacetyl-CoA; Geranyl diphosphate; Geranylgeranyl diphosphate; (S)-3-Hydroxy-3-methylglutaryl-CoA; (R)-Mevalonate; trans,trans-Farnesyl diphosphate; (R)-5-Phosphomevalonate; (2E,6E)-Farnesol; (R)-5-Diphosphomevalonate; all-trans-Hexaprenyl diphosphate; cis-1,4-Polyisoprene; 2-trans,6-trans-Farnesal; all-trans-Nonaprenyl diphosphate; all-trans-Octaprenyl diphosphate; all-trans-Heptaprenyl diphosphate; Protein C-terminal S-farnesyl-L-cysteine; di-trans,poly-cis-Undecaprenyl diphosphate; Protein C-terminal S-farnesyl-L-cysteine methyl ester; Phytyl diphosphate; ditrans,polycis-Polyprenyl diphosphate; Polyprenol; 2-C-Methyl-D-erythritol 4-phosphate; 4-(Cytidine 5'-diphospho)-2-C-methyl-D-erythritol; 2-Phospho-4-(cytidine 5'-diphospho)-2-C-methyl-D-erythritol; 1-Deoxy-D-xylulose 5-phosphate; 2-C-Methyl-D-erythritol 2,4-cyclodiphosphate; 1-Hydroxy-2-methyl-2-butenyl 4-diphosphate; Isoprene; 2-cis,6-trans-Farnesyl diphosphate; all-trans-Decaprenyl diphosphate; trans,octacis-Decaprenyl diphosphate; Farnesylcysteine; 2-cis,6-cis-Farnesyl diphosphate; tritrans,heptacis-Undecaprenyl diphosphate; trans,polycis-Polyprenyl diphosphate; S-Farnesyl protein; trans,trans-Farnesyl phosphate; Isopentenyl phosphate; (R)-Mevalonate 3-phosphate; (R)-Mevalonate 3,5-bisphosphate; trans-Anhydromevalonate 5-phosphate

The pathway described above: Terpenoid backbone biosynthesis - Pelagovum pacificum
KEGG pathway ppaf00900
Class: Metabolism > Metabolism of terpenoids and polyketides

Terpenoids, also known as isoprenoids, are a large class of natural products consisting of isoprene (C5) units. There are two biosynthetic pathways, the mevalonate pathway and the non-mevalonate pathway or the MEP/DOXP pathway, for the terpenoid building blocks: isopentenyl diphosphate (IPP) and dimethylallyl diphosphate (DMAPP). The action of prenyltransferases then generates higher-order building blocks: geranyl diphosphate (GPP), farsenyl diphosphate (FPP), and geranylgeranyl diphosphate (GGPP), which are the precursors of monoterpenoids (C10), sesquiterpenoids (C15), and diterpenoids (C20), respectively. Condensation of these building blocks gives rise to the precursors of sterols (C30) and carotenoids (C40). The MEP/DOXP pathway is absent in higher animals and fungi, but in green plants the MEP/DOXP and mevalonate pathways co-exist in separate cellular compartments. The MEP/DOXP pathway, operating in the plastids, is responsible for the formation of essential oil monoterpenes and linalyl acetate, some sesquiterpenes, diterpenes, and carotenoids and phytol. The mevalonate pathway, operating in the cytosol, gives rise to triterpenes, sterols, and most sesquiterpenes.

Related pathways
- Glycolysis / Gluconeogenesis; Ubiquinone and other terpenoid-quinone biosynthesis; Cysteine and methionine metabolism; Carotenoid biosynthesis
